# Cellular respiration > oxidative phosphorylation > cytochrome c reductase complex > peptidase component MPP heterodimer

Organism: Lonicera japonica
Source: MapMan bin assignment (PLAZA 5.0)

Cellular respiration > oxidative phosphorylation > cytochrome c reductase complex > peptidase component MPP heterodimer > subunit alpha (2):
- Lj9C514G19
- Lj7A668T77

Cellular respiration > oxidative phosphorylation > cytochrome c reductase complex > peptidase component MPP heterodimer > subunit beta (3):
Lj4C117T4, Lj6A781T30, Lju41A4G62

Identifier: 2.4.3.3
Parent bin: Cellular respiration > oxidative phosphorylation > cytochrome c reductase complex
Child terms with annotated genes: Cellular respiration > oxidative phosphorylation > cytochrome c reductase complex > peptidase component MPP heterodimer > subunit alpha (2); Cellular respiration > oxidative phosphorylation > cytochrome c reductase complex > peptidase component MPP heterodimer > subunit beta (3)
